AGORA2 Desulfovibrio legallii KHC7: Glutathione metabolism
Organism: Desulfovibrio legallii KHC7
4 reactions and 4 genes.

1. (5-Glutamyl)-peptide:amino-acid 5-glutamyltransferase (5GLUP5T1), EC 2.3.2.2
   L-3-Cyanoalanine + L-glutamate + H+ ⇌ gamma-Glutamyl-beta-cyanoalanine + H2O  (cytosol)
   Genes: BLS55_RS08840

2. (5-Glutamyl)-peptide:amino-acid 5-glutamyltransferase (5GLUP5T2), EC 2.3.2.2
   L-3-Cyanoalanine + L-glutamate + 2 H+ → gamma-Glutamyl-3-aminopropiononitrile + CO2 + H2O  (cytosol)
   Genes: BLS55_RS08840

3. Alanyl Aminopeptidase (Cys-Gly) (AMPTASECG), EC 3.4.11.1, 3.4.11.2, 3.4.11.23, 3.4.13.-, 3.4.13.18
   L-cysteinylglycine + H2O → L-cysteine + Glycine  (cytosol)
   Genes: BLS55_RS07780 or BLS55_RS08260 or BLS55_RS04365

4. Gamma-glutamyltransferase (GGTA), EC 2.3.2.2
   L-cysteinylglycine + L-glutamate → Reduced glutathione + H2O  (cytosol)
   Genes: BLS55_RS08840